Glycine, serine, alanine, and threonine metabolism in Anaerofustis stercorihominis DSM 17244
Subsystem of AGORA2 Anaerofustis stercorihominis DSM 17244, a genome-scale metabolic model of Anaerofustis stercorihominis DSM 17244, version 2.01. It holds 12 reactions and 12 genes.

reaction | equation | compartment | EC | gene rule | PMID
AOBUTDs: L-2-amino-3-oxobutanoate decarboxylation (spontaneous) | L-2-amino-3-oxobutanoic acid + proton => ammonioacetone + Carbon dioxide | cytosol | 1.1.1.381 | - | -
ASPKi: aspartate kinase, irreversible | L-aspartate + ATP => 4-Phospho-L-aspartate + ADP | cytosol | - | 445971.6.1105.peg or 445971.6.1517.peg | -
ASAD: aspartate-semialdehyde dehydrogenase | L-Aspartate 4-semialdehyde + Nicotinamide adenine dinucleotide phosphate + hydrogenphosphate <=> 4-Phospho-L-aspartate + proton + Nicotinamide adenine dinucleotide phosphate - reduced | cytosol | 1.2.1.11 | 445971.6.943_2.peg | -
GHMT2r: Glycine Hydroxymethyltransferase, Reversible | L-serine + 5,6,7,8-Tetrahydrofolate <=> Glycine + Water + 5,10-Methylenetetrahydrofolate | cytosol | 2.1.2.1 | 445971.6.2241.peg | -
HSDx: homoserine dehydrogenase (NADH) | L-homoserine + Nicotinamide adenine dinucleotide <=> L-Aspartate 4-semialdehyde + proton + Nicotinamide adenine dinucleotide - reduced | cytosol | 1.1.1.3 | 445971.6.1518.peg | -
HSDy: homoserine dehydrogenase (NADPH) | L-homoserine + Nicotinamide adenine dinucleotide phosphate <=> L-Aspartate 4-semialdehyde + proton + Nicotinamide adenine dinucleotide phosphate - reduced | cytosol | 1.1.1.3 | 445971.6.1518.peg | -
HSK: homoserine kinase | ATP + L-homoserine => ADP + proton + O-phosphonato-L-homoserine(2-) | cytosol | 2.7.1.39 | 445971.6.1208_6.peg | -
THRS: Threonine Synthase | Water + O-phosphonato-L-homoserine(2-) => hydrogenphosphate + L-threonine | cytosol | 4.2.3.1 | 445971.6.1209.peg | -
THRAi: Threonine aldolase | L-threonine => Acetaldehyde + Glycine | cytosol | - | 445971.6.45.peg | -
THRD_L: L-Threonine Deaminase | L-threonine => 2-Oxobutanoate + Ammonium | cytosol | 4.3.1.19 | 445971.6.679_2.peg | -
PSERT: Phosphoserine Transaminase | 3-phosphonatooxypyruvate(3-) + L-glutamate => 2-Oxoglutarate + O-Phospho-L-serine | cytosol | 2.6.1.52 | 445971.6.424_2.peg or 445971.6.521_2.peg | -
SARCOX: sarcosine oxidase | Water + O2 + Sarcosine => formaldehyde + Glycine + Hydrogen peroxide | cytosol | 1.5.3.1 | 6666666.58838.peg.517 | -